Familial Visceral Neuropathy 2, Autosomal Recessive
Mus musculus, Rat Genome Database disease ontology annotations

This disease is characterized by intestinal dysmotility due to aganglionosis or hypoganglionosis of the colon. Patients also exhibit peripheral axonal neuropathy, ptosis, and sensorineural hearing loss.

Identifier: DOID:9003774
Synonyms: VSCN2
Parent terms: is a sensorineural hearing loss; is a Familial Visceral Neuropathy
Evidence codes: ISO sequence orthology

Genes annotated directly (1):
- Erbb2 (erb-b2 receptor tyrosine kinase 2): ISO from ClinVar; ISO from OMIM
